Receptor: ITGA10
Organism: Ovis aries

Ligands in cell-cell communication lists:
1. CLEC11A: listed by ConnectomeDB2025; inferred from the human pair; PMID 30632962
2. COL2A1: listed by ConnectomeDB2025; inferred from the human pair; PMID 9685391